DTTP biosynthesis in Halosimplex pelagicum

Class: Pyrimidine metabolism. Proteins placed by automatic annotation (unreviewed entries).

Member: thymidylate synthase (EC 2.1.1.45). Genes: thyA (HZS54_02890, A0A7D5P6V7), thyA (HZS54_11070, A0A7D5TBJ1)
  dUMP + (6R)-5,10-methylene-5,6,7,8-tetrahydrofolate = 7,8-dihydrofolate + dTMP [RHEA:12104]
